One subsystem of EMBL GEMs Gracilibacillus lacisalsi DSM 19029, a genome-scale metabolic model of Gracilibacillus lacisalsi DSM 19029: 116 reactions and 53 genes.
The model file names no subsystems; reactions are grouped by the subsystem or pathway that their identifiers have in BiGG, VMH, KEGG or MetaCyc, so a group may be only a fragment of its pathway.

1. 1,2 diacylglycerol transport via flipping (periplasm to cytoplasm, n-C12:0)
   1,2-Diacyl-sn-glycerol (didodecanoyl, n-C12:0) [periplasm] => 1,2-Diacyl-sn-glycerol (didodecanoyl, n-C12:0) [cytosol]

2. 2-Acyl-sn-glycero-3-phosphatidate (n-C12:0) transporter via facilitated diffusion (periplasm)
   2-dodecanoyl-sn-glycerol 3-phosphate [periplasm] => 2-dodecanoyl-sn-glycerol 3-phosphate [cytosol]

3. 2-Acyl-sn-glycero-3-phosphatidate (n-C16:1) transporter via facilitated diffusion (periplasm)
   2-hexadec-9-enoyl-sn-glycerol 3-phosphate [periplasm] => 2-hexadec-9-enoyl-sn-glycerol 3-phosphate [cytosol]

4. 2-Acyl-sn-glycero-3-phosphatidate (n-C18:0) transporter via facilitated diffusion (periplasm)
   2-octadecanoyl-sn-glycerol 3-phosphate [periplasm] => 2-octadecanoyl-sn-glycerol 3-phosphate [cytosol]

5. 2-Acyl-sn-glycero-3-phosphoethanolamine (n-C12:0) transporter via facilitated diffusion (periplasm)
   2-Acyl-sn-glycero-3-phosphoethanolamine (n-C12:0) [periplasm] => 2-Acyl-sn-glycero-3-phosphoethanolamine (n-C12:0) [cytosol]

6. 2-Acyl-sn-glycero-3-phosphoethanolamine (n-C14:0) transporter via facilitated diffusion (periplasm)
   2-Acyl-sn-glycero-3-phosphoethanolamine (n-C14:0) [periplasm] => 2-Acyl-sn-glycero-3-phosphoethanolamine (n-C14:0) [cytosol]

7. 2-Acyl-sn-glycero-3-phosphoethanolamine (n-C14:1) transporter via facilitated diffusion (periplasm)
   2-Acyl-sn-glycero-3-phosphoethanolamine (n-C14:1) [periplasm] => 2-Acyl-sn-glycero-3-phosphoethanolamine (n-C14:1) [cytosol]

8. 2-Acyl-sn-glycero-3-phosphoethanolamine (n-C16:0) transporter via facilitated diffusion (periplasm)
   2-Acyl-sn-glycero-3-phosphoethanolamine (n-C16:0) [periplasm] => 2-Acyl-sn-glycero-3-phosphoethanolamine (n-C16:0) [cytosol]

9. 2-Acyl-sn-glycero-3-phosphoethanolamine (n-C16:1) transporter via facilitated diffusion (periplasm)
   2-Acyl-sn-glycero-3-phosphoethanolamine (n-C16:1) [periplasm] => 2-Acyl-sn-glycero-3-phosphoethanolamine (n-C16:1) [cytosol]

10. 2-Acyl-sn-glycero-3-phosphoethanolamine (n-C18:0) transporter via facilitated diffusion (periplasm)
   2-Acyl-sn-glycero-3-phosphoethanolamine (n-C18:0) [periplasm] => 2-Acyl-sn-glycero-3-phosphoethanolamine (n-C18:0) [cytosol]

11. 2-Acyl-sn-glycero-3-phosphoglycerol (n-C12:0) transporter via facilitated diffusion (periplasm)
   2-Acyl-sn-glycero-3-phosphoglycerol (n-C12:0) [periplasm] => 2-Acyl-sn-glycero-3-phosphoglycerol (n-C12:0) [cytosol]

12. 2-Acyl-sn-glycero-3-phosphoglycerol (n-C16:0) transporter via facilitated diffusion (periplasm)
   2-Acyl-sn-glycero-3-phosphoglycerol (n-C16:0) [periplasm] => 2-Acyl-sn-glycero-3-phosphoglycerol (n-C16:0) [cytosol]

13. 2DHGLCNkt tpp
   H+ [periplasm] + 2-Dehydro-D-gluconate [periplasm] => H+ [cytosol] + 2-Dehydro-D-gluconate [cytosol]

14. H+/Isovalerate symport (periplasm)
   H+ [periplasm] + 3-Methylbutanoic acid [periplasm] => H+ [cytosol] + 3-Methylbutanoic acid [cytosol]
   Genes: WP_018934128.1

15. Na+/Isovalerate symport (periplasm)
   Sodium [periplasm] + 3-Methylbutanoic acid [periplasm] => Sodium [cytosol] + 3-Methylbutanoic acid [cytosol]
   Genes: WP_018934128.1

16. 4-hydroxybenzoaldehyde transport in via proton symport  (periplasm)
   H+ [periplasm] + 4-Hydroxybenzaldehyde [periplasm] => H+ [cytosol] + 4-Hydroxybenzaldehyde [cytosol]

17. 4 hydroxyphenylacetate transport in via proton symport periplasm
   H+ [periplasm] + 4-Hydroxyphenylacetate [periplasm] => H+ [cytosol] + 4-Hydroxyphenylacetate [cytosol]
   Genes: WP_018932864.1

18. 5-Dehydro-D-gluconate transport via proton symport, reversible (periplasm)
   5-Dehydro-D-gluconate [periplasm] + H+ [periplasm] <=> 5-Dehydro-D-gluconate [cytosol] + H+ [cytosol]

19. N-Acetyl-D-glucosamine transport via PEP:Pyr PTS  (periplasm)
   Phosphoenolpyruvate [cytosol] + N-Acetyl-D-glucosamine [periplasm] => N-Acetyl-D-glucosamine 6-phosphate [cytosol] + Pyruvate [cytosol]
   Genes: WP_018930963.1 and WP_018933943.1

20. Pyruvate reversible transport via proton symport (periplasm)
   H+ [periplasm] + Pyruvate [periplasm] <=> H+ [cytosol] + Pyruvate [cytosol]
   Genes: WP_018934128.1

21. N-acetylmuramate transport via PEP:Pyr PTS (periplasm)
   Phosphoenolpyruvate [cytosol] + N-Acetylmuramate [periplasm] => N-acetylmuramate 6-phosphate [cytosol] + Pyruvate [cytosol]

22. Acetate reversible transport via proton symport (periplasm)
   Acetate [periplasm] + H+ [periplasm] <=> Acetate [cytosol] + H+ [cytosol]
   Genes: WP_018934128.1

23. Na+/Acetate symport (periplasm)
   Acetate [periplasm] + Sodium [periplasm] <=> Acetate [cytosol] + Sodium [cytosol]
   Genes: WP_018934128.1

24. Adenosine transport in via proton symport (periplasm)
   Adenosine [periplasm] + H+ [periplasm] <=> Adenosine [cytosol] + H+ [cytosol]
   Genes: WP_018933951.1

25. D-alanyl-D-alanine (DalaDala) transport via ABC system (periplasm)
   ATP [cytosol] + H2O [cytosol] + D-Alanyl-D-alanine [periplasm] => ADP [cytosol] + D-Alanyl-D-alanine [cytosol] + H+ [cytosol] + Phosphate [cytosol]
   Genes: (WP_018931236.1 and WP_018933556.1 and WP_018933557.1 and WP_018933559.1 and WP_051084532.1) or (WP_018931897.1 and WP_018933556.1 and WP_018933557.1 and WP_018933559.1 and WP_051084532.1)

26. L-arginine transport via ABC system (periplasm), EC 3.6.3.21
   ATP [cytosol] + H2O [cytosol] + L-Arginine [periplasm] => ADP [cytosol] + L-Arginine [cytosol] + H+ [cytosol] + Phosphate [cytosol]
   Genes: WP_018933574.1 and WP_018933575.1 and WP_018933576.1 and WP_033405124.1

27. L-aspartate transport via ABC system (periplasm), EC 3.6.3.21
   ATP [cytosol] + H2O [cytosol] + L-Aspartate [periplasm] => ADP [cytosol] + L-Aspartate [cytosol] + H+ [cytosol] + Phosphate [cytosol]
   Genes: WP_018933574.1 and WP_018933575.1 and WP_018933576.1 and WP_033405124.1

28. Butanol transport via proton symport (periplasm)
   H+ [periplasm] + Butanol [periplasm] <=> H+ [cytosol] + Butanol [cytosol]

29. Butyrate transport via proton symport, reversible (periplasm)
   Butyrate (n-C4:0) [periplasm] + H+ [periplasm] <=> Butyrate (n-C4:0) [cytosol] + H+ [cytosol]
   Genes: WP_018934128.1

30. Butyrate transport via sodium symport (periplasm)
   Butyrate (n-C4:0) [periplasm] + Sodium [periplasm] => Butyrate (n-C4:0) [cytosol] + Sodium [cytosol]
   Genes: WP_018934128.1

31. Benzyl alcohol transport in via proton symport (periplasm)
   H+ [periplasm] + Benzyl alcohol [periplasm] => H+ [cytosol] + Benzyl alcohol [cytosol]

32. L-Cysteinylglycine (Cys-Gly) transport via ABC system (periplasm)
   ATP [cytosol] + H2O [cytosol] + Cys-Gly [periplasm] => ADP [cytosol] + Cys-Gly [cytosol] + H+ [cytosol] + Phosphate [cytosol]
   Genes: (WP_018931236.1 and WP_018933556.1 and WP_018933557.1 and WP_018933559.1 and WP_051084532.1) or (WP_018931897.1 and WP_018933556.1 and WP_018933557.1 and WP_018933559.1 and WP_051084532.1)

33. CO2 transporter via diffusion (periplasm)
   CO2 [periplasm] <=> CO2 [cytosol]
   Genes: none (spontaneous)

34. L-carnitine outward transport (H+ antiport)
   L-Carnitine [periplasm] + H+ [periplasm] <=> L-Carnitine [cytosol] + H+ [cytosol]

35. L-cysteine export via facilitated transport
   L-Cysteine [cytosol] => L-Cysteine [periplasm]
   Genes: WP_018931405.1 or WP_018932416.1 or WP_018932525.1

36. Cytidine transport in via proton symport (periplasm)
   Cytidine [periplasm] + H+ [periplasm] <=> Cytidine [cytosol] + H+ [cytosol]
   Genes: WP_018933951.1

37. Deoxyadenosine transport in via proton symport (periplasm)
   Deoxyadenosine [periplasm] + H+ [periplasm] => Deoxyadenosine [cytosol] + H+ [cytosol]
   Genes: WP_018933951.1

38. D-alanine transport in via proton symport (periplasm)
   D-Alanine [periplasm] + H+ [periplasm] => D-Alanine [cytosol] + H+ [cytosol]
   Genes: WP_018934141.1

39. D-arabinose transport via proton antiport (periplasm)
   H+ [periplasm] + D Arabinose [cytosol] => H+ [cytosol] + D Arabinose [periplasm]
   Genes: WP_018930555.1

40. Deoxycytidine transport in via proton symport (periplasm)
   Deoxycytidine [periplasm] + H+ [periplasm] => Deoxycytidine [cytosol] + H+ [cytosol]
   Genes: WP_018933951.1

41. Deoxyuridine transport in via proton symport (periplasm)
   Deoxyuridine [periplasm] + H+ [periplasm] => Deoxyuridine [cytosol] + H+ [cytosol]
   Genes: WP_018933951.1

42. Ethanol reversible transport via diffusion (periplasm)
   Ethanol [periplasm] <=> Ethanol [cytosol]
   Genes: none (spontaneous)

43. D-fructuronate transport via proton symport, reversible (periplasm)
   D-Fructuronate [periplasm] + H+ [periplasm] <=> D-Fructuronate [cytosol] + H+ [cytosol]

44. Sn-glycerol-3-phosphocholine transport via ABC system (periplasm)
   ATP [cytosol] + H2O [cytosol] + Sn-Glycero-3-phosphocholine [periplasm] => ADP [cytosol] + Sn-Glycero-3-phosphocholine [cytosol] + H+ [cytosol] + Phosphate [cytosol]
   Genes: WP_018930635.1 and WP_018930636.1 and WP_018934054.1 and WP_083938971.1

45. Sn-glycerol-3-phosphoethanolamine transport via ABC system (periplasm)
   ATP [cytosol] + H2O [cytosol] + Sn-Glycero-3-phosphoethanolamine [periplasm] => ADP [cytosol] + Sn-Glycero-3-phosphoethanolamine [cytosol] + H+ [cytosol] + Phosphate [cytosol]
   Genes: WP_018930635.1 and WP_018930636.1 and WP_018934054.1 and WP_083938971.1

46. Sn-glycerol-3-phosphoglycerol transport via ABC system (periplasm)
   ATP [cytosol] + H2O [cytosol] + Glycerophosphoglycerol [periplasm] => ADP [cytosol] + Glycerophosphoglycerol [cytosol] + H+ [cytosol] + Phosphate [cytosol]
   Genes: WP_018930635.1 and WP_018930636.1 and WP_018934054.1 and WP_083938971.1

47. D-galacturonate transport via proton symport, reversible (periplasm)
   D-Galacturonate [periplasm] + H+ [periplasm] <=> D-Galacturonate [cytosol] + H+ [cytosol]
   Genes: WP_018932589.1

48. D-gluconate transport via proton symport, reversible (periplasm)
   D-Gluconate [periplasm] + H+ [periplasm] <=> D-Gluconate [cytosol] + H+ [cytosol]
   Genes: WP_018934115.1

49. D-glucuronate transport via proton symport, reversible (periplasm)
   D-Glucuronate [periplasm] + H+ [periplasm] <=> D-Glucuronate [cytosol] + H+ [cytosol]
   Genes: WP_018932589.1

50. L-glutamate transport via ABC system (periplasm), EC 3.6.3.21
   ATP [cytosol] + H2O [cytosol] + L-Glutamate [periplasm] => ADP [cytosol] + L-Glutamate [cytosol] + H+ [cytosol] + Phosphate [cytosol]
   Genes: WP_018933574.1 and WP_018933575.1 and WP_018933576.1 and WP_033405124.1

51. 4-aminobutyrate/glutamate antiport (periplasm)
   4-Aminobutanoate [cytosol] + L-Glutamate [periplasm] <=> L-Glutamate [cytosol] + 4-Aminobutanoate [periplasm]

52. 4-aminobutyrate transport in via proton symport (periplasm)
   4-Aminobutanoate [periplasm] + H+ [periplasm] => 4-Aminobutanoate [cytosol] + H+ [cytosol]
   Genes: WP_018934141.1

53. Sn-Glycerol 3-phosphate transport via ABC system (periplasm), EC 3.6.3.20
   ATP [cytosol] + H2O [cytosol] + Glycerol 3-phosphate [periplasm] => ADP [cytosol] + Glycerol 3-phosphate [cytosol] + H+ [cytosol] + Phosphate [cytosol]
   Genes: WP_018930635.1 and WP_018930636.1 and WP_018934054.1 and WP_083938971.1

54. Glycerol transport via channel (periplasm)
   Glycerol [cytosol] <=> Glycerol [periplasm]
   Genes: none (spontaneous)

55. Glycine transport in via proton symport (periplasm)
   Glycine [periplasm] + H+ [periplasm] => Glycine [cytosol] + H+ [cytosol]
   Genes: WP_018934141.1

56. Guanine transport via diffusion (periplasm)
   Guanine [periplasm] <=> Guanine [cytosol]

57. H2O transport via diffusion (periplasm)
   H2O [periplasm] <=> H2O [cytosol]
   Genes: none (spontaneous)

58. Hydrogen transport diffusion (periplasm)
   H2 [periplasm] <=> H2 [cytosol]
   Genes: none (spontaneous)

59. Hexanoate transport via proton symport, reversible (periplasm)
   H+ [periplasm] + Hexanoate (n-C6:0) [periplasm] <=> H+ [cytosol] + Hexanoate (n-C6:0) [cytosol]

60. L-histidine transport via ABC system (periplasm), EC 3.6.3.21
   ATP [cytosol] + H2O [cytosol] + L-Histidine [periplasm] => ADP [cytosol] + H+ [cytosol] + L-Histidine [cytosol] + Phosphate [cytosol]
   Genes: WP_018933574.1 and WP_018933575.1 and WP_018933576.1 and WP_033405124.1

61. L-histidine reversible transport via proton symport (periplasm)
   H+ [periplasm] + L-Histidine [periplasm] <=> H+ [cytosol] + L-Histidine [cytosol]
   Genes: WP_018934141.1

62. Hypoxanthine transport (periplasm)
   Hypoxanthine [periplasm] <=> Hypoxanthine [cytosol]

63. L-isoleucine transport via ABC system (periplasm)
   ATP [cytosol] + H2O [cytosol] + L-Isoleucine [periplasm] => ADP [cytosol] + H+ [cytosol] + L-Isoleucine [cytosol] + Phosphate [cytosol]
   Genes: WP_018933574.1 and WP_018933575.1 and WP_018933576.1 and WP_033405124.1

64. L-leucine transport via ABC system (periplasm)
   ATP [cytosol] + H2O [cytosol] + L-Leucine [periplasm] => ADP [cytosol] + H+ [cytosol] + L-Leucine [cytosol] + Phosphate [cytosol]
   Genes: WP_018933574.1 and WP_018933575.1 and WP_018933576.1 and WP_033405124.1

65. L-lysine transport out via proton antiport (cytoplasm to periplasm)
   L-Lysine [cytosol] + H+ [periplasm] => H+ [cytosol] + L-Lysine [periplasm]
   Genes: WP_018932885.1

66. Melibiose transport in via antiport (periplasm)
   Melibiose [cytosol] + H+ [periplasm] => H+ [cytosol] + Melibiose [periplasm]
   Genes: WP_018934441.1

67. Methanol reversible transport via diffusion (periplasm)
   Methanol [periplasm] <=> Methanol [cytosol]
   Genes: none (spontaneous)

68. Mannitol transport via PEP:Pyr PTS (periplasm)
   Phosphoenolpyruvate [cytosol] + D-Mannitol [periplasm] => D-Mannitol 1-phosphate [cytosol] + Pyruvate [cytosol]
   Genes: WP_018930963.1 and WP_018932417.1

69. Nickel transport out via antiport (periplasm)
   Nickel [cytosol] + H+ [periplasm] + Potassium [periplasm] => H+ [cytosol] + Potassium [cytosol] + Nickel [periplasm]

70. Nitrate transport in via proton symport (periplasm)
   H+ [periplasm] + Nitrate [periplasm] => H+ [cytosol] + Nitrate [cytosol]
   Genes: WP_018934052.1

71. Oxalate:Formate antiporter (periplasm)
   Formate [cytosol] + Oxalate [periplasm] <=> Oxalate [cytosol] + Formate [periplasm]

72. Phosphatidate transport via ABC system (n-C12:0, periplasm)
   ATP [cytosol] + H2O [cytosol] + 1,2-didodecanoyl-sn-glycerol 3-phosphate [cytosol] => ADP [cytosol] + H+ [cytosol] + Phosphate [cytosol] + 1,2-didodecanoyl-sn-glycerol 3-phosphate [periplasm]
   Genes: WP_018931279.1 or WP_018932587.1

73. Phosphatidate transport via ABC system (n-C14:0, periplasm)
   ATP [cytosol] + H2O [cytosol] + 1,2-ditetradecanoyl-sn-glycerol 3-phosphate [cytosol] => ADP [cytosol] + H+ [cytosol] + Phosphate [cytosol] + 1,2-ditetradecanoyl-sn-glycerol 3-phosphate [periplasm]
   Genes: WP_018931279.1 or WP_018932587.1

74. Phosphatidate transport via ABC system (n-C14:1, periplasm)
   ATP [cytosol] + H2O [cytosol] + 1,2-ditetradec-7-enoyl-sn-glycerol 3-phosphate [cytosol] => ADP [cytosol] + H+ [cytosol] + Phosphate [cytosol] + 1,2-ditetradec-7-enoyl-sn-glycerol 3-phosphate [periplasm]
   Genes: WP_018931279.1 or WP_018932587.1

75. Phosphatidate transport via ABC system (n-C16:0, periplasm)
   ATP [cytosol] + H2O [cytosol] + 1,2-dihexadecanoyl-sn-glycerol 3-phosphate [cytosol] => ADP [cytosol] + H+ [cytosol] + Phosphate [cytosol] + 1,2-dihexadecanoyl-sn-glycerol 3-phosphate [periplasm]
   Genes: WP_018931279.1 or WP_018932587.1

76. Phosphatidate transport via ABC system (n-C16:1, periplasm)
   ATP [cytosol] + H2O [cytosol] + 1,2-dihexadec-9-enoyl-sn-glycerol 3-phosphate [cytosol] => ADP [cytosol] + H+ [cytosol] + Phosphate [cytosol] + 1,2-dihexadec-9-enoyl-sn-glycerol 3-phosphate [periplasm]
   Genes: WP_018931279.1 or WP_018932587.1

77. Phosphatidate transport via ABC system (n-C18:0, periplasm)
   ATP [cytosol] + H2O [cytosol] + 1,2-dioctadecanoyl-sn-glycerol 3-phosphate [cytosol] => ADP [cytosol] + H+ [cytosol] + Phosphate [cytosol] + 1,2-dioctadecanoyl-sn-glycerol 3-phosphate [periplasm]
   Genes: WP_018931279.1 or WP_018932587.1

78. Phosphatidate transport via ABC system (n-C18:1, periplasm)
   ATP [cytosol] + H2O [cytosol] + 1,2-dioctadec-11-enoyl-sn-glycerol 3-phosphate [cytosol] => ADP [cytosol] + H+ [cytosol] + Phosphate [cytosol] + 1,2-dioctadec-11-enoyl-sn-glycerol 3-phosphate [periplasm]
   Genes: WP_018931279.1 or WP_018932587.1

79. Phosphatidylethanolamine transport via ABC system (n-C12:0, periplasm)
   ATP [cytosol] + H2O [cytosol] + Phosphatidylethanolamine (didodecanoyl, n-C12:0) [cytosol] => ADP [cytosol] + H+ [cytosol] + Phosphate [cytosol] + Phosphatidylethanolamine (didodecanoyl, n-C12:0) [periplasm]
   Genes: WP_018931279.1 or WP_018932587.1

80. Phosphatidylethanolamine transport via ABC system (n-C14:0, periplasm)
   ATP [cytosol] + H2O [cytosol] + Phosphatidylethanolamine (ditetradecanoyl, n-C14:0) [cytosol] => ADP [cytosol] + H+ [cytosol] + Phosphate [cytosol] + Phosphatidylethanolamine (ditetradecanoyl, n-C14:0) [periplasm]
   Genes: WP_018931279.1 or WP_018932587.1

81. Phosphatidylethanolamine transport via ABC system (n-C14:1, periplasm)
   ATP [cytosol] + H2O [cytosol] + Phosphatidylethanolamine (ditetradec-7-enoyl, n-C14:1) [cytosol] => ADP [cytosol] + H+ [cytosol] + Phosphate [cytosol] + Phosphatidylethanolamine (ditetradec-7-enoyl, n-C14:1) [periplasm]
   Genes: WP_018931279.1 or WP_018932587.1

82. Phosphatidylethanolamine transport via ABC system (n-C16:0, periplasm)
   ATP [cytosol] + H2O [cytosol] + Phosphatidylethanolamine (dihexadecanoyl, n-C16:0) [cytosol] => ADP [cytosol] + H+ [cytosol] + Phosphate [cytosol] + Phosphatidylethanolamine (dihexadecanoyl, n-C16:0) [periplasm]
   Genes: WP_018931279.1 or WP_018932587.1

83. Phosphatidylethanolamine transport via ABC system (n-C16:1, periplasm)
   ATP [cytosol] + H2O [cytosol] + Phosphatidylethanolamine (dihexadec-9enoyl, n-C16:1) [cytosol] => ADP [cytosol] + H+ [cytosol] + Phosphate [cytosol] + Phosphatidylethanolamine (dihexadec-9enoyl, n-C16:1) [periplasm]
   Genes: WP_018931279.1 or WP_018932587.1

84. Phosphatidylethanolamine transport via ABC system (n-C18:0, periplasm)
   ATP [cytosol] + H2O [cytosol] + Phosphatidylethanolamine (dioctadecanoyl, n-C18:0) [cytosol] => ADP [cytosol] + H+ [cytosol] + Phosphate [cytosol] + Phosphatidylethanolamine (dioctadecanoyl, n-C18:0) [periplasm]
   Genes: WP_018931279.1 or WP_018932587.1

85. Phosphatidylethanolamine transport via ABC system (n-C18:1, periplasm)
   ATP [cytosol] + H2O [cytosol] + Phosphatidylethanolamine (dioctadec-11-enoyl, n-C18:1) [cytosol] => ADP [cytosol] + H+ [cytosol] + Phosphate [cytosol] + Phosphatidylethanolamine (dioctadec-11-enoyl, n-C18:1) [periplasm]
   Genes: WP_018931279.1 or WP_018932587.1

86. Phosphatidylglycerol transport via ABC system (n-C12:0, periplasm)
   ATP [cytosol] + H2O [cytosol] + Phosphatidylglycerol (didodecanoyl, n-C12:0) [cytosol] => ADP [cytosol] + H+ [cytosol] + Phosphate [cytosol] + Phosphatidylglycerol (didodecanoyl, n-C12:0) [periplasm]
   Genes: WP_018931279.1 or WP_018932587.1

87. Phosphatidylglycerol transport via ABC system (n-C14:0, periplasm)
   ATP [cytosol] + H2O [cytosol] + Phosphatidylglycerol (ditetradecanoyl, n-C14:0) [cytosol] => ADP [cytosol] + H+ [cytosol] + Phosphate [cytosol] + Phosphatidylglycerol (ditetradecanoyl, n-C14:0) [periplasm]
   Genes: WP_018931279.1 or WP_018932587.1

88. Phosphatidylglycerol transport via ABC system (n-C16:0, periplasm)
   ATP [cytosol] + H2O [cytosol] + Phosphatidylglycerol (dihexadecanoyl, n-C16:0) [cytosol] => ADP [cytosol] + H+ [cytosol] + Phosphate [cytosol] + Phosphatidylglycerol (dihexadecanoyl, n-C16:0) [periplasm]
   Genes: WP_018931279.1 or WP_018932587.1

89. Pantothenate sodium symporter (periplasm)
   Sodium [periplasm] + (R)-Pantothenate [periplasm] => Sodium [cytosol] + (R)-Pantothenate [cytosol]
   Genes: WP_018933945.1

90. Propanal transport via channel (periplasm)
   Propanal [cytosol] <=> Propanal [periplasm]

91. H+/Propionate symporter (periplasm)
   H+ [periplasm] + Propionate (n-C3:0) [periplasm] => H+ [cytosol] + Propionate (n-C3:0) [cytosol]
   Genes: WP_018934128.1

92. Na+/Propionate symporter (periplasm)
   Sodium [periplasm] + Propionate (n-C3:0) [periplasm] => Sodium [cytosol] + Propionate (n-C3:0) [cytosol]
   Genes: WP_018933672.1 or WP_018934128.1

93. 3-phenylpropionate transport via proton symport, reversible (periplasm)
   H+ [periplasm] + Phenylpropanoate [periplasm] <=> H+ [cytosol] + Phenylpropanoate [cytosol]
   Genes: WP_018931462.1 or WP_018931944.1

94. L-proline transport via ABC system (periplasm)
   ATP [cytosol] + H2O [cytosol] + L-Proline [periplasm] => ADP [cytosol] + H+ [cytosol] + Phosphate [cytosol] + L-Proline [cytosol]
   Genes: WP_018933574.1 and WP_018933575.1 and WP_018933576.1 and WP_033405124.1

95. Na+/Proline-L symporter (periplasm)
   Sodium [periplasm] + L-Proline [periplasm] => Sodium [cytosol] + L-Proline [cytosol]
   Genes: WP_018933672.1

96. Putrescine transport via ABC system (periplasm), EC 3.6.3.31
   ATP [cytosol] + H2O [cytosol] + Putrescine [periplasm] => ADP [cytosol] + H+ [cytosol] + Phosphate [cytosol] + Putrescine [cytosol]
   Genes: WP_018931265.1

97. Pyruvate transport via sodium symport
   Sodium [periplasm] + Pyruvate [periplasm] => Sodium [cytosol] + Pyruvate [cytosol]
   Genes: WP_018934128.1

98. D-ribose transport via ABC system (periplasm), EC 3.6.3.17
   ATP [cytosol] + H2O [cytosol] + D-Ribose [periplasm] => ADP [cytosol] + H+ [cytosol] + Phosphate [cytosol] + D-Ribose [cytosol]
   Genes: WP_018930432.1 and WP_018930434.1 and WP_018930599.1 and WP_018931839.1

99. Sucrose transport via PEP:Pyr  (periplasm)
   Phosphoenolpyruvate [cytosol] + Sucrose [periplasm] => Pyruvate [cytosol] + Sucrose 6-phosphate [cytosol]
   Genes: WP_018931270.1

100. Thymidine transport in via proton symport (periplasm)
   H+ [periplasm] + Thymidine [periplasm] <=> H+ [cytosol] + Thymidine [cytosol]
   Genes: WP_018933951.1

101. Toluene transport via diffusion
   Toluene [periplasm] <=> Toluene [cytosol]

102. L-tyrosine reversible transport via proton symport (periplasm)
   H+ [periplasm] + L-Tyrosine [periplasm] <=> H+ [cytosol] + L-Tyrosine [cytosol]
   Genes: WP_018933056.1 or WP_018934141.1

103. UHBZ1t LPAREN pp RPAREN
   H+ [periplasm] + 4-Hydroxybenzoate [periplasm] <=> 4-Hydroxybenzoate [cytosol] + H+ [cytosol]

104. Uridine transport in via proton symport (periplasm)
   H+ [periplasm] + Uridine [periplasm] <=> H+ [cytosol] + Uridine [cytosol]
   Genes: WP_018933951.1

105. L-valine transport via ABC system (periplasm)
   ATP [cytosol] + H2O [cytosol] + L-Valine [periplasm] => ADP [cytosol] + H+ [cytosol] + Phosphate [cytosol] + L-Valine [cytosol]
   Genes: WP_018933574.1 and WP_018933575.1 and WP_018933576.1 and WP_033405124.1

106. D-xylose transport via ABC system (periplasm)
   ATP [cytosol] + H2O [cytosol] + D-Xylose [periplasm] => ADP [cytosol] + H+ [cytosol] + Phosphate [cytosol] + D-Xylose [cytosol]
   Genes: WP_018932161.1 and WP_018932162.1 and WP_018932163.1

107. D-xylose transport in via proton symport (periplasm)
   H+ [periplasm] + D-Xylose [periplasm] => H+ [cytosol] + D-Xylose [cytosol]
   Genes: WP_018933982.1

108. L-xylulose transport in via proton symport (periplasm)
   H+ [periplasm] + L-Xylulose [periplasm] => H+ [cytosol] + L-Xylulose [cytosol]
   Genes: WP_018930520.1 and WP_018930521.1 and WP_018930522.1

109. L-arabinose transport via proton symport (periplasm)
   L-Arabinose [periplasm] + H+ [periplasm] <=> L-Arabinose [cytosol] + H+ [cytosol]

110. L-arabinose transport via proton antiport (periplasm)
   L-Arabinose [cytosol] + H+ [periplasm] => H+ [cytosol] + L-Arabinose [periplasm]
   Genes: WP_018934441.1

111. Glutathione export via ABC system (cytoplasm to periplasm)
   ATP [cytosol] + Reduced glutathione [cytosol] + H2O [cytosol] => ADP [cytosol] + H+ [cytosol] + Phosphate [cytosol] + Reduced glutathione [periplasm]
   Genes: WP_018933150.1

112. Reduced glutathione via ABC system (periplasm)
   ATP [cytosol] + H2O [cytosol] + Reduced glutathione [periplasm] => ADP [cytosol] + Reduced glutathione [cytosol] + H+ [cytosol] + Phosphate [cytosol]
   Genes: (WP_018931897.1 and WP_018933556.1 and WP_018933559.1 and WP_051084532.1) or (WP_018933340.1 and WP_018933556.1 and WP_018933559.1 and WP_051084532.1)

113. Lactose transport via proton aniport (periplasm)
   Lactose [cytosol] + H+ [periplasm] => H+ [cytosol] + Lactose [periplasm]
   Genes: WP_018934441.1

114. Lactose transport via proton symport (periplasm)
   H+ [periplasm] + Lactose [periplasm] <=> H+ [cytosol] + Lactose [cytosol]

115. L-threonine efflux transport via proton antiport (periplasm)
   L-Threonine [cytosol] + H+ [periplasm] => H+ [cytosol] + L-Threonine [periplasm]
   Genes: WP_018934130.1

116. L-threonine reversible transport via proton symport (periplasm)
   H+ [periplasm] + L-Threonine [periplasm] <=> H+ [cytosol] + L-Threonine [cytosol]

Genes: WP_018934128.1, WP_018932864.1, WP_018934141.1, WP_018930963.1, WP_018933943.1, WP_018933951.1, WP_018931236.1, WP_018933556.1, WP_018933557.1, WP_018933559.1, WP_051084532.1, WP_018931897.1, WP_018934441.1, WP_018933574.1, WP_018933575.1, WP_018933576.1, WP_033405124.1, WP_018931405.1, WP_018932416.1, WP_018932525.1, WP_018930555.1, WP_018930635.1, WP_018930636.1, WP_018934054.1, WP_083938971.1, WP_018932589.1, WP_018934115.1, WP_018933150.1, WP_018933340.1, WP_018932885.1, WP_018932417.1, WP_018934052.1, WP_018931279.1, WP_018932587.1, WP_018933945.1, WP_018933672.1, WP_018931462.1, WP_018931944.1, WP_018931265.1, WP_018930432.1, WP_018930434.1, WP_018930599.1, WP_018931839.1, WP_018931270.1, WP_018934130.1, WP_018933056.1, WP_018932161.1, WP_018932162.1, WP_018932163.1, WP_018933982.1, WP_018930520.1, WP_018930521.1, WP_018930522.1

Subsystem: Transport, Inner Membrane